Hexose metabolism in Treponema bryantii

Class: Carbohydrate metabolism. Proteins placed by automatic annotation (unreviewed entries).

Member: aldose 1-epimerase (EC 5.1.3.3). Genes: SAMN04487977_11140 (A0A1H9J1Z4), SAMN04487775_102155 (A0A1I3IVC3)
  alpha-D-glucose = beta-D-glucose [RHEA:10264]
